One subsystem of AGORA2 Desmospora sp 8437, a genome-scale metabolic model of Desmospora sp 8437, version 2.01: 37 reactions and 36 genes.

1. (R)-2,3-Dihydroxy-3-methylpentanoate:NADP+ oxidoreductase, EC 1.1.1.86
   (R)-2,3-Dihydroxy-3-methylpentanoate + Nicotinamide adenine dinucleotide phosphate <-> (R)-3-Hydroxy-3-methyl-2-oxopentanoate + proton + Nicotinamide adenine dinucleotide phosphate - reduced  (cytosol)
   Genes: HMPREF9374_RS17600
   MetaNetX MNXR83171

2. (S)-2-Aceto-2-hydroxybutanoate isomerase, EC 1.1.1.86, 5.4.99.3
   (S)-2-Aceto-2-hydroxybutanoate <-> (R)-3-Hydroxy-3-methyl-2-oxopentanoate  (cytosol)
   Genes: HMPREF9374_RS17600
   MetaNetX MNXR76597

3. (S)-2-methylbutanoyl-CoA:enzyme N6-(dihydrolipoyl)lysine S-(2-methylbutanoyl)transferase, EC 2.3.1.168
   2-methylbutanoyl-CoA(4-) + dihydrolipoamide <-> S-(2-Methylbutanoyl)-dihydrolipoamide + Coenzyme A  (cytosol)
   Genes: HMPREF9374_RS18635 or HMPREF9374_RS14490
   MetaNetX MNXR80058

4. 3-methylbutanoyl-CoA:enzyme N6-(dihydrolipoyl)lysine, EC 2.3.1.168
   dihydrolipoamide + Isovaleryl-CoA <-> S-(2-Methylbutanoyl)-dihydrolipoamide + Coenzyme A  (cytosol)
   Genes: HMPREF9374_RS18635 or HMPREF9374_RS14490
   MetaNetX MNXR80105

5. LPAMMBT2, EC 1.2.4.4
   2-Methyl-1-hydroxybutyl-TPP + lipoamide <-> S-(2-Methylbutanoyl)-dihydrolipoamide + Thiamine diphosphate  (cytosol)
   Genes: (HMPREF9374_RS14480 or HMPREF9374_RS01410) and (HMPREF9374_RS14485 or HMPREF9374_RS01415)
   MetaNetX MNXR80309

6. Branched-chain alpha-keto acid dehydrogenase, E1 component, beta subunit (EC 1.2.4.4)
   3-methyl-2-oxobutanoate + proton + Thiamine diphosphate -> 2-Methyl-1-hydroxypropyl-TPP + Carbon dioxide  (cytosol)
   Genes: (HMPREF9374_RS01410 or HMPREF9374_RS14480) and (HMPREF9374_RS01415 or HMPREF9374_RS14485)
   MetaNetX MNXR75110

7. LPAMMPT, EC 1.2.4.4
   2-Methyl-1-hydroxypropyl-TPP + lipoamide <-> S-(2-Methylpropanoyl)-dihydrolipoamide + Thiamine diphosphate  (cytosol)
   Genes: (HMPREF9374_RS01415 or HMPREF9374_RS14485) and (HMPREF9374_RS14480 or HMPREF9374_RS01410)
   MetaNetX MNXR80306

8. 2-methylpropanoyl-coa[c]:enzyme N6-(dihydrolipoyl)lysine, EC 2.3.1.168
   dihydrolipoamide + isobutyryl-CoA(4-) <-> S-(2-Methylpropanoyl)-dihydrolipoamide + Coenzyme A  (cytosol)
   Genes: HMPREF9374_RS18635 or HMPREF9374_RS14490
   MetaNetX MNXR79575

9. 3 methyl 2 oxopentanoate decarboxylase, EC 1.2.4.4
   3-methyl-2-oxopentanoate + proton + Thiamine diphosphate -> 2-Methyl-1-hydroxybutyl-TPP + Carbon dioxide  (cytosol)
   Genes: (HMPREF9374_RS14485 or HMPREF9374_RS01415) and (HMPREF9374_RS14480 or HMPREF9374_RS01410)
   MetaNetX MNXR80308

10. 4-methyl-2-oxopentanoate decarboxylase, EC 1.2.4.4
   4-methyl-2-oxopentanoate + proton + Thiamine diphosphate -> 3-Methyl-1-hydroxybutyl-TPP + Carbon dioxide  (cytosol)
   Genes: (HMPREF9374_RS01415 or HMPREF9374_RS14485) and (HMPREF9374_RS14480 or HMPREF9374_RS01410)
   MetaNetX MNXR75112

11. LPAMMBT, EC 1.2.4.4
   3-Methyl-1-hydroxybutyl-TPP + lipoamide <-> S-(3-Methylbutanoyl)-dihydrolipoamide + Thiamine diphosphate  (cytosol)
   Genes: (HMPREF9374_RS01415 or HMPREF9374_RS14485) and (HMPREF9374_RS01410 or HMPREF9374_RS14480)
   MetaNetX MNXR80307

12. (S)-2-Aceto-2-hydroxybutanoate pyruvate-lyase (carboxylating), EC 2.2.1.6
   2-Oxobutanoate + Hydroxy ethyl Thiamin diphosphate <-> (S)-2-Aceto-2-hydroxybutanoate + Thiamine diphosphate  (cytosol)
   Genes: HMPREF9374_RS17590 and HMPREF9374_RS17595
   MetaNetX MNXR79679

13. pyruvatethiamin diphosphate acetaldehydetransferase, EC 2.2.1.6
   proton + Pyruvate + Thiamine diphosphate -> Carbon dioxide + Hydroxy ethyl Thiamin diphosphate  (cytosol)
   Genes: (HMPREF9374_RS17590 and HMPREF9374_RS17595) or (HMPREF9374_RS13885 and HMPREF9374_RS13890)
   MetaNetX MNXR73600

14. 2-Acetolactate pyruvate-lyase (carboxylating), EC 2.2.1.6
   (S)-2-Acetolactate + Thiamine diphosphate <-> Hydroxy ethyl Thiamin diphosphate + Pyruvate  (cytosol)
   Genes: HMPREF9374_RS17595 and HMPREF9374_RS17590
   MetaNetX MNXR70454

15. Lipoamide synthase, EC 1.2.4.1
   S-Acetyldihydrolipoamide + Thiamine diphosphate -> Hydroxy ethyl Thiamin diphosphate + lipoamide  (cytosol)
   Genes: HMPREF9374_RS13890 and HMPREF9374_RS13885
   MetaNetX MNXR79609

16. (S)-2-methylbutanoyl-CoA:oxygen 2,3-oxidoreductase, EC 1.3.8.1
   2 2-methylbutanoyl-CoA(4-) + O2 -> 2 2-methylcrotonoyl-CoA(4-) + 2 Water  (cytosol)
   Genes: HMPREF9374_RS05860 or HMPREF9374_RS10630 or HMPREF9374_RS03630 or HMPREF9374_RS10635 or HMPREF9374_RS03625 or HMPREF9374_RS09155
   MetaNetX MNXR79601

17. acyl-CoA dehydrogenase (Isobutiryl-CoA), EC 1.3.8.1
   2 isobutyryl-CoA(4-) + O2 -> 2 2-Methylprop-2-enoyl-CoA + 2 Water  (cytosol)
   Genes: HMPREF9374_RS03625 or HMPREF9374_RS09155 or HMPREF9374_RS10635 or HMPREF9374_RS03630 or HMPREF9374_RS05860 or HMPREF9374_RS10630
   MetaNetX MNXR428

18. dihydroxy-acid dehydratase (2,3-dihydroxy-3-methylbutanoate), EC 4.2.1.9
   (R)-2,3-Dihydroxy-3-methylbutanoate -> 3-methyl-2-oxobutanoate + Water  (cytosol)
   Genes: HMPREF9374_RS17585
   MetaNetX MNXR68691

19. 3-methyl-2-oxobutanoate synthase, EC 2.3.3.13, 4.1.3.12
   3-Carboxy-3-hydroxy-4-methylpentanoate + Coenzyme A + proton <-> 3-methyl-2-oxobutanoate + Acetyl-CoA + Water  (cytosol)
   Genes: HMPREF9374_RS17605
   MetaNetX MNXR3135

20. Valine dehydrogenase (NAD+), EC 1.4.1.23
   Water + Nicotinamide adenine dinucleotide + L-valine <-> 3-methyl-2-oxobutanoate + proton + Nicotinamide adenine dinucleotide - reduced + Ammonium  (cytosol)
   Genes: HMPREF9374_RS14475 or HMPREF9374_RS01400
   MetaNetX MNXR93715

21. Valine Transaminase, EC 2.6.1.42, 2.6.1.6
   2-Oxoglutarate + L-valine <-> 3-methyl-2-oxobutanoate + L-glutamate  (cytosol)
   Genes: HMPREF9374_RS00695
   KEGG R01214; MetaNetX MNXR96230

22. Isoleucine Transaminase, EC 2.6.1.42
   2-Oxoglutarate + L-isoleucine <-> 3-methyl-2-oxopentanoate + L-glutamate  (cytosol)
   Genes: HMPREF9374_RS00695
   Rhea 24804; KEGG R02199; MetaNetX MNXR96228

23. Leucine Transaminase, EC 2.6.1.42, 2.6.1.6, 2.6.1.67
   2-Oxoglutarate + L-leucine <-> 4-methyl-2-oxopentanoate + L-glutamate  (cytosol)
   Genes: HMPREF9374_RS00695
   Rhea 18324; KEGG R01090; MetaNetX MNXR96229

24. 2-oxoisovalerate dehydrogenase (acylating; 4-methyl-2-oxopentaoate), EC 1.2.1.25
   4-methyl-2-oxopentanoate + Coenzyme A + Nicotinamide adenine dinucleotide <-> Carbon dioxide + Isovaleryl-CoA + Nicotinamide adenine dinucleotide - reduced  (cytosol)
   MetaNetX MNXR3955

25. Dihydroxy-acid dehydratase (2,3-dihydroxy-3-methylpentanoate), EC 4.2.1.9
   (R)-2,3-Dihydroxy-3-methylpentanoate -> 3-methyl-2-oxopentanoate + Water  (cytosol)
   Genes: HMPREF9374_RS17585
   MetaNetX MNXR79704

26. 3 hydroxyisobutyrate dehydrogenase, EC 1.1.1.31
   3-hydroxy-2-methylpropanoate + Nicotinamide adenine dinucleotide -> 2-methyl-3-oxopropanoate + proton + Nicotinamide adenine dinucleotide - reduced  (cytosol)
   Genes: HMPREF9374_RS09165 or HMPREF9374_RS16600 or HMPREF9374_RS15415 or HMPREF9374_RS16605
   MetaNetX MNXR2960

27. 3-isopropylmalate dehydrogenase (EC 1.1.1.85)
   3-Carboxy-2-hydroxy-4-methylpentanoate + Nicotinamide adenine dinucleotide <-> 3-Carboxy-4-methyl-2-oxopentanoate + proton + Nicotinamide adenine dinucleotide - reduced  (cytosol)
   Genes: HMPREF9374_RS17610
   MetaNetX MNXR3132

28. 3-isopropylmalate dehydratase, EC 4.2.1.33
   3-Carboxy-2-hydroxy-4-methylpentanoate <-> 2-Isopropylmaleate + Water  (cytosol)
   Genes: HMPREF9374_RS08280 or HMPREF9374_RS08275 or (HMPREF9374_RS08280 and HMPREF9374_RS08275)
   MetaNetX MNXR3134

29. 2-isopropylmalate hydratase, EC 4.2.1.33
   2-Isopropylmaleate + Water <-> 3-Carboxy-3-hydroxy-4-methylpentanoate  (cytosol)
   Genes: HMPREF9374_RS08280 or HMPREF9374_RS08275 or (HMPREF9374_RS08280 and HMPREF9374_RS08275)
   MetaNetX MNXR3133

30. ketol-acid reductoisomerase (2,3-dihydroxy-3-methylbutanoate), EC 1.1.1.86
   (R)-2,3-Dihydroxy-3-methylbutanoate + Nicotinamide adenine dinucleotide phosphate <-> (S)-2-Acetolactate + proton + Nicotinamide adenine dinucleotide phosphate - reduced  (cytosol)
   Genes: HMPREF9374_RS17600
   MetaNetX MNXR69294

31. (S)-2-Acetolactate isomerase, EC 5.4.99.3, 1.1.1.86
   (S)-2-Acetolactate <-> 2-Oxo-3-hydroxyisovalerate  (cytosol)
   Genes: HMPREF9374_RS17600
   MetaNetX MNXR74397

32. ketol-acid reductoisomerase (2,3-dihydroxy-3-methylbutanoate), EC 1.1.1.86
   (R)-2,3-Dihydroxy-3-methylbutanoate + Nicotinamide adenine dinucleotide phosphate <-> 2-Oxo-3-hydroxyisovalerate + proton + Nicotinamide adenine dinucleotide phosphate - reduced  (cytosol)
   Genes: HMPREF9374_RS17600
   MetaNetX MNXR74267

33. L-leucine:NAD+ oxidoreductase(deaminating) irreversible
   Water + L-leucine + Nicotinamide adenine dinucleotide -> 4-methyl-2-oxopentanoate + proton + Nicotinamide adenine dinucleotide - reduced + Ammonium  (cytosol)
   Genes: HMPREF9374_RS14475 or HMPREF9374_RS01400

34. ile-L[c]:nad[c]+ oxidoreductase(deaminating) irreversible
   Water + L-isoleucine + Nicotinamide adenine dinucleotide -> 3-methyl-2-oxopentanoate + proton + Nicotinamide adenine dinucleotide - reduced + Ammonium  (cytosol)
   Genes: HMPREF9374_RS14475 or HMPREF9374_RS01400

35. 2-Methylacetyl-CoA thiolase, EC 2.3.1.16
   2-methylacetoacetyl-CoA(4-) + Coenzyme A -> Acetyl-CoA + Propanoyl-CoA  (cytosol)
   Genes: HMPREF9374_RS10645 or (HMPREF9374_RS09160 or HMPREF9374_RS03610 or HMPREF9374_RS03420 or HMPREF9374_RS16610)
   MetaNetX MNXR342

36. Methylcrotonyl-CoA carboxylase, EC 6.4.1.4
   3-methylbut-2-enoyl-CoA(4-) + ATP + Bicarbonate <-> trans-3-methylglutaconyl-CoA(5-) + ADP + proton + hydrogenphosphate  (cytosol)
   Genes: unknown gene and HMPREF9374_RS04560
   MetaNetX MNXR3438

37. (S)-3-Hydroxy-3-methylglutaryl-CoA hydro-lyase, EC 4.2.1.18
   Hydroxymethylglutaryl-CoA <-> trans-3-methylglutaconyl-CoA(5-) + Water  (cytosol)
   Genes: HMPREF9374_RS04565
   MetaNetX MNXR3519

Subsystem: Valine, leucine, and isoleucine metabolism